Pathway: Folate transport and metabolism - Candidatus Saccharimonas aalborgensis
KEGG pathway saal04981
Organism: Candidatus Saccharimonas aalborgensis (Prokaryotes > Bacteria > Bacteria incertae sedis > Saccharimonas)
Genes are placed on KEGG's reference pathway by orthology. The organism may not use every step.
Class: Organismal Systems > Digestive system

[Genes]
  L336_0949: putative Dihydrofolate reductase type 3 [K00287; EC 1.5.1.3]
  thyB (L336_0950): thymidylate synthase B [K00560; EC 2.1.1.45]
  glyA (L336_0302): Pyridoxal-phosphate-dependent serine hydroxymethyltransferase [K00600; EC 2.1.2.1]
